# Coenzyme metabolism > tetrapyrrol biosynthesis > protoporphyrin IX formation > protoporphyrinogen IX oxidase

Organism: Chenopodium quinoa
Source: MapMan bin assignment (PLAZA 5.0)

Genes assigned to this bin (1):
- AUR62042113

Identifier: 7.12.4.3
Parent bin: Coenzyme metabolism > tetrapyrrol biosynthesis > protoporphyrin IX formation
